Propanoate degradation in Rugamonas rubra

Class: Organic acid metabolism. Proteins placed by automatic annotation (unreviewed entries).

Member: aconitate hydratase (EC 4.2.1.3); 2-methylisocitrate dehydratase (EC 4.2.1.99). Genes: SAMN02982985_03208 (A0A1I4P1J6)
  citrate = D-threo-isocitrate [RHEA:10336]
  (2S,3R)-3-hydroxybutane-1,2,3-tricarboxylate = 2-methyl-cis-aconitate + H2O [RHEA:17941]
Member: methylisocitrate lyase (EC 4.1.3.30). Genes: prpB (SAMN02982985_01801, A0A1I4L2Y3)
  (2S,3R)-3-hydroxybutane-1,2,3-tricarboxylate = pyruvate + succinate [RHEA:16809]
